Coenzyme F0 biosynthesis in Haloarcula amylolytica JCM 13557

Class: Cofactor biosynthesis. Proteins placed by automatic annotation (unreviewed entries).

Member: 5-amino-6-(D-ribitylamino)uracil--L-tyrosine 4-hydroxyphenyl transferase (EC 2.5.1.147). Genes: cofH (C442_12621, M0KG15)
  5-amino-6-(D-ribitylamino)uracil + L-tyrosine + S-adenosyl-L-methionine = 5-amino-5-(4-hydroxybenzyl)-6-(D-ribitylimino)-5,6-dihydrouracil + 2-iminoacetate + 5'-deoxyadenosine + L-methionine + H(+) [RHEA:55200]
Member: 7,8-didemethyl-8-hydroxy-5-deazariboflavin synthase (EC 4.3.1.32). Genes: cofG (C442_12616, M0KEP5)
  5-amino-5-(4-hydroxybenzyl)-6-(D-ribitylimino)-5,6-dihydrouracil + S-adenosyl-L-methionine = 7,8-didemethyl-8-hydroxy-5-deazariboflavin + 5'-deoxyadenosine + L-methionine + NH4(+) + H(+) [RHEA:55204]
